CTP biosynthesis via de novo pathway in Stachybotrys chartarum IBT 7711

Class: Pyrimidine metabolism. Proteins placed by automatic annotation (unreviewed entries).

Sub-pathway: CTP from UDP
Step 2 of 2: CTP synthase (glutamine hydrolyzing) (EC 6.3.4.2). Genes: S7711_00861 (A0A084B0F8)
  UTP + L-glutamine + ATP + H2O = CTP + L-glutamate + ADP + phosphate + 2 H(+) [RHEA:26426]
